Organism: Hordeum vulgare
Source: MapMan bin assignment (PLAZA 5.0)

Genes assigned to this bin (2):
- Horvu_MOREX_1H01G316700
- Horvu_MOREX_3H01G670400

MapMan bin: Protein biosynthesis > ribosome biogenesis > large ribosomal subunit (LSU) > LSU processome > pre-60S ribosomal subunit nuclear export > export factor (NMD3)
Identifier: 17.1.2.2.2.5
Parent bin: Protein biosynthesis > ribosome biogenesis > large ribosomal subunit (LSU) > LSU processome > pre-60S ribosomal subunit nuclear export
